Trehalose degradation II

Organism: Corchorus olitorius
Source: Plant Reactome R-COL-1119601; GO: trehalose catabolic process (GO:0005993)

Inferred computationally, by protein orthology, from the curated rice pathway; names of forms and residue numbers follow that pathway's proteins.

Parent pathway: Carbohydrate metabolism

Steps in order:

Step 1: alpha,alpha-trehalase
Reaction: H2O + alpha,alpha'-trehalose => 2 beta-D-glucose
Takes place in: cytosol
Enzyme or catalyst: A0A1R3K714, alpha,alpha-trehalase activity (EC 3.2.1.28)
Where:
  beta-D-glucose = D-glucopyranose
Followed by: step 2

Step 2: Glucokinase
Reaction: beta-D-glucose + ATP => beta-D-glucose-6-phosphate + ADP + H+
Takes place in: cytosol
Enzyme or catalyst: glucokinase, glucokinase activity (EC 2.7.1.2)
Where:
  glucokinase = any of A0A1R3G8Q5, A0A1R3HYJ2

Members (3): A0A1R3G8Q5, A0A1R3HYJ2, A0A1R3K714